MapMan bin: Solute transport > carrier-mediated transport > APC superfamily > cation:chloride co-transporter (CCC)
Species: Chara braunii
Database: MapMan bin assignment (PLAZA 5.0)
Identifier: 24.2.3.9
Parent bin: Solute transport > carrier-mediated transport > APC superfamily

Genes assigned to this bin (2):
- CBR_g27771
- CBR_g27773
